# Araha.8902s0003 targets

Organism: Arabidopsis halleri
Source: PlantRegMap
Method: promoter motif matches that lie in conserved elements or pass the FunTFBS conservation filter

Targets with a functional binding site (FunTFBS) (12):
Araha.0049s0015, Araha.11756s0420, Araha.13178s0008, Araha.13437s0005, Araha.2210s0005, Araha.2232s0005, Araha.24127s0003, Araha.3305s0002, Araha.3362s0036, Araha.5777s0003, Araha.7802s0003, Araha.8413s0003

Targets with a motif in a conserved element (19):
Araha.10522s0001, Araha.0602s0019, Araha.1448s0014, Araha.19208s0001, Araha.7837s0007, Araha.4531s0001, Araha.3034s0039, Araha.2310s0019, Araha.0368s0012, Araha.11756s0004, Araha.14754s0001, Araha.12281s0007, Araha.1832s0011, Araha.29384s0003, Araha.15627s0029, Araha.19218s0003, Araha.15627s0028, Araha.2653s0004, Araha.29546s0001
